Peroxisome - Agrilus planipennis (emerald ash borer)
KEGG pathway apln04146
Organism: Agrilus planipennis (emerald ash borer) (Eukaryotes > Animals > Insects > Coleoptera)
The steps and any description are KEGG's general ones. This genome's genes are matched to them by orthology.
Class: Cellular Processes > Transport and catabolism

[Interactions and regulation (reference wiring, genes placed by orthology)]
  Pex1 is linked to 108745186 [PEX6] (relation type not given).
  108743138 [PEX13] is linked to 108734182 [PEX14] (relation type not given).
  108736778 [PEX5] is linked to 108734182 [PEX14] (relation type not given).

[Genes]
  108737770: peroxisomal membrane protein PEX16 [K13335]
  108736633: peroxisomal biogenesis factor 3 [K13336]
  108735835: peroxisomal biogenesis factor 19 [K13337]
  Pmp70 (108741170): ATP-binding cassette sub-family D member 3 [K05677; EC 7.6.2.4]
  Pex1 (108736608): peroxisome biogenesis protein 1-like isoform X1 [K13338; EC 3.6.4.-]
  108745186: peroxisome assembly factor 2 isoform X1 [K13339; EC 3.6.4.-]
  108736778: peroxisomal targeting signal 1 receptor isoform X1 [K13342]
  108734182: peroxisomal membrane protein PEX14 isoform X2 [K13343]
  108743138: peroxisomal membrane protein PEX13 [K13344]
  Pex12 (108732641): peroxisome assembly protein 12 [K13345]
  108733953: peroxisome biogenesis factor 10-like [K13346; EC 2.3.2.27]
  108735001: peroxisome biogenesis factor 2 [K06664; EC 2.3.2.27, 2.3.2.36]
  112905222: uncharacterized protein LOC112905222 isoform X1 [K13348]
  112904957: mpv17-like protein [K13348]
  108744337: mpv17-like protein [K13348]
  108744376: mpv17-like protein 2 [K13348]
  108745006: protein Mpv17 [K13348]
  112904028: protein SYM1-like [K13348]
  108733066: mpv17-like protein [K13349]
  108735408: peroxisomal membrane protein 11A [K13352]
  108741201: peroxisomal membrane protein 11C [K13353]
  108740335: peroxisomal membrane protein PMP34 isoform X1 [K13354]
  108742675: 2-hydroxyacyl-CoA lyase 1 [K12261; EC 4.1.2.63]
  108738090: alpha-methylacyl-CoA racemase isoform X1 [K01796; EC 5.1.99.4]
  112904213: alpha-methylacyl-CoA racemase-like [K01796; EC 5.1.99.4]
  108735674: uncharacterized protein LOC108735674 [K00477; EC 1.14.11.18]
  108733610: peroxisomal acyl-coenzyme A oxidase 3 [K00232; EC 1.3.3.6]
  108742012: peroxisomal acyl-coenzyme A oxidase 3 [K00232; EC 1.3.3.6]
  108736403: peroxisomal multifunctional enzyme type 2 isoform X1 [K12405; EC 1.1.1.-, 4.2.1.107, 4.2.1.119]
  ScpX (108735274): non-specific lipid-transfer protein [K08764; EC 2.3.1.176]
  108744673: delta(3,5)-Delta(2,4)-dienoyl-CoA isomerase, mitochondrial isoform X1 [K12663; EC 5.3.3.21]
  ABCD (108744331): ATP-binding cassette sub-family D member 2 [K05676; EC 7.6.2.4]
  108734630: long-chain-fatty-acid--CoA ligase 5 isoform X1 [K01897; EC 6.2.1.3]
  Acsl (108736587): long-chain-fatty-acid--CoA ligase 4 isoform X1 [K01897; EC 6.2.1.3]
  108744274: enoyl-CoA delta isomerase 2, mitochondrial [K13239; EC 5.3.3.8]
  108736989: carnitine O-acetyltransferase isoform X1 [K00624; EC 2.3.1.7]
  108736861: dihydroxyacetone phosphate acyltransferase isoform X1 [K00649; EC 2.3.1.42]
  112904810: alkyldihydroxyacetonephosphate synthase, peroxisomal [K00803; EC 2.5.1.26]
  108732604: fatty acyl-CoA reductase 1-like isoform X1 [K13356; EC 1.2.1.84]
  108732616: fatty acyl-CoA reductase 1 isoform X1 [K13356; EC 1.2.1.84]
  108734166: putative fatty acyl-CoA reductase CG5065 [K13356; EC 1.2.1.84]
  108743656: putative fatty acyl-CoA reductase CG5065 [K13356; EC 1.2.1.84]
  112906552: putative fatty acyl-CoA reductase CG5065 [K13356; EC 1.2.1.84]
  108744954: fatty acyl-CoA reductase wat isoform X1 [K13356; EC 1.2.1.84]
  112906790: fatty acyl-CoA reductase wat-like [K13356; EC 1.2.1.84]
  108744949: putative fatty acyl-CoA reductase CG5065 [K13356; EC 1.2.1.84]
  108744906: fatty acyl-CoA reductase 1 [K13356; EC 1.2.1.84]
  108744863: fatty acyl-CoA reductase wat-like [K13356; EC 1.2.1.84]
  108732235: putative fatty acyl-CoA reductase CG5065 [K13356; EC 1.2.1.84]
  108732251: putative fatty acyl-CoA reductase CG8306 [K13356; EC 1.2.1.84]
  108732337: fatty acyl-CoA reductase wat [K13356; EC 1.2.1.84]
  108732633: putative fatty acyl-CoA reductase CG5065 [K13356; EC 1.2.1.84]
  108744273: putative fatty acyl-CoA reductase CG5065 isoform X1 [K13356; EC 1.2.1.84]
  108734530: putative fatty acyl-CoA reductase CG5065 [K13356; EC 1.2.1.84]
  108742934: mevalonate kinase isoform X1 [K00869; EC 2.7.1.36]
  108740523: phosphomevalonate kinase [K13273; EC 2.7.4.2]
  108738087: serine--pyruvate aminotransferase, mitochondrial-like [K00830; EC 2.6.1.44, 2.6.1.45, 2.6.1.51]
  108738088: serine--pyruvate aminotransferase-like [K00830; EC 2.6.1.44, 2.6.1.45, 2.6.1.51]
  108738078: serine--pyruvate aminotransferase-like [K00830; EC 2.6.1.44, 2.6.1.45, 2.6.1.51]
  Daao2 (108742477): LOW QUALITY PROTEIN: D-aspartate oxidase [K00273; EC 1.4.3.3]
  108740105: D-aspartate oxidase-like [K00272; EC 1.4.3.1]
  Idh (108744391): isocitrate dehydrogenase [NADP] cytoplasmic [K00031; EC 1.1.1.42]
  108738199: hydroxymethylglutaryl-CoA lyase, mitochondrial [K01640; EC 4.1.3.4]
  108736987: hydroxyacid oxidase 1 [K11517; EC 1.1.3.15]
  108733154: catalase-like [K03781; EC 1.11.1.6]
  108733157: catalase-like isoform X1 [K03781; EC 1.11.1.6]
  108733158: catalase-like [K03781; EC 1.11.1.6]
  108743589: catalase-like [K03781; EC 1.11.1.6]
  112906095: catalase-like [K03781; EC 1.11.1.6]
  Cat (112906097): catalase-like [K03781; EC 1.11.1.6]
  112904174: catalase-like [K03781; EC 1.11.1.6]
  108733153: catalase-like [K03781; EC 1.11.1.6]
  108733155: catalase-like [K03781; EC 1.11.1.6]
  108733173: catalase-like [K03781; EC 1.11.1.6]
  108733197: catalase-like [K03781; EC 1.11.1.6]
  108733940: catalase-like [K03781; EC 1.11.1.6]
  108733959: catalase-like [K03781; EC 1.11.1.6]
  108733962: catalase-like [K03781; EC 1.11.1.6]
  108733964: catalase-like isoform X1 [K03781; EC 1.11.1.6]
  108733967: catalase-like [K03781; EC 1.11.1.6]
  108733969: catalase-like isoform X1 [K03781; EC 1.11.1.6]
  108735154: catalase-like [K03781; EC 1.11.1.6]
  108735163: catalase-like [K03781; EC 1.11.1.6]
  108738005: peroxiredoxin-5, mitochondrial [K11187; EC 1.11.1.24]
  112905952: superoxide dismutase [Cu-Zn]-like isoform X1 [K04565; EC 1.15.1.1]
  112905953: superoxide dismutase [Cu-Zn]-like [K04565; EC 1.15.1.1]
  112903916: superoxide dismutase [Cu-Zn]-like [K04565; EC 1.15.1.1]
  108744415: superoxide dismutase [Cu-Zn] [K04565; EC 1.15.1.1]
  108733393: superoxide dismutase [Cu-Zn] [K04565; EC 1.15.1.1]
  108744426: superoxide dismutase [Cu-Zn] isoform X1 [K04565; EC 1.15.1.1]
  Sod2 (112905396): superoxide dismutase [Mn], mitochondrial [K04564; EC 1.15.1.1]
  108737303: peroxiredoxin 1 [K13279; EC 1.11.1.24]
  112906752: xanthine dehydrogenase-like isoform X1 [K00106; EC 1.17.1.4, 1.17.3.2]
  ry (108745235): LOW QUALITY PROTEIN: xanthine dehydrogenase [K00106; EC 1.17.1.4, 1.17.3.2]
  108745232: xanthine dehydrogenase-like isoform X1 [K00106; EC 1.17.1.4, 1.17.3.2]
  Dhrs4 (108739739): dehydrogenase/reductase SDR family member 4 [K11147; EC 1.1.-.-]
